MapMan bin: RNA processing > RNA export > TREX/THO ribonucleoparticle (RNP) trafficking complex > THO subcomplex
Species: Manihot esculenta
Database: MapMan bin assignment (MapMan store resource 540)
Identifier: 16.3.2.1
Parent bin: RNA processing > RNA export > TREX/THO ribonucleoparticle (RNP) trafficking complex
Child terms with annotated genes: RNA processing > RNA export > TREX/THO ribonucleoparticle (RNP) trafficking complex > THO subcomplex > component THOC1/HPR1 (1); RNA processing > RNA export > TREX/THO ribonucleoparticle (RNP) trafficking complex > THO subcomplex > component THOC2/Tho2 (1); RNA processing > RNA export > TREX/THO ribonucleoparticle (RNP) trafficking complex > THO subcomplex > component THOC3/Tex1 (1); RNA processing > RNA export > TREX/THO ribonucleoparticle (RNP) trafficking complex > THO subcomplex > component THOC5 (1); RNA processing > RNA export > TREX/THO ribonucleoparticle (RNP) trafficking complex > THO subcomplex > component THOC6 (1); RNA processing > RNA export > TREX/THO ribonucleoparticle (RNP) trafficking complex > THO subcomplex > component THOC7 (1)

RNA processing > RNA export > TREX/THO ribonucleoparticle (RNP) trafficking complex > THO subcomplex > component THOC1/HPR1 (1):
- LOC110613578 (THO complex subunit 1)

RNA processing > RNA export > TREX/THO ribonucleoparticle (RNP) trafficking complex > THO subcomplex > component THOC2/Tho2 (1):
LOC110605196

RNA processing > RNA export > TREX/THO ribonucleoparticle (RNP) trafficking complex > THO subcomplex > component THOC3/Tex1 (1):
LOC110613986

RNA processing > RNA export > TREX/THO ribonucleoparticle (RNP) trafficking complex > THO subcomplex > component THOC5 (1):
LOC110607171

RNA processing > RNA export > TREX/THO ribonucleoparticle (RNP) trafficking complex > THO subcomplex > component THOC6 (1):
- manes.03g036200

RNA processing > RNA export > TREX/THO ribonucleoparticle (RNP) trafficking complex > THO subcomplex > component THOC7 (1):
- LOC110621305 (THO complex subunit 7A)
